Aminoacyl-tRNA biosynthesis - Xanthomonas sp. SS
KEGG pathway xas00970
Organism: Xanthomonas sp. SS (Prokaryotes > Bacteria > other Gammaproteobacteria > Xanthomonas)
Genes are placed on KEGG's reference pathway by orthology. The organism may not use every step.
Class: Genetic Information Processing > Translation

## Reactions
- L-Tyrosine => L-Tyrosyl-tRNA(Tyr). ATP + L-Tyrosine + tRNA(Tyr) <=> AMP + Diphosphate + L-Tyrosyl-tRNA(Tyr) (R02918, EC 6.1.1.1). Catalysed by tyrosyl-tRNA synthetase: HEP74_00469.
- L-Alanine => L-Alanyl-tRNA. ATP + L-Alanine + tRNA(Ala) <=> AMP + Diphosphate + L-Alanyl-tRNA (R03038, EC 6.1.1.7). Catalysed by alanyl-tRNA synthetase: HEP74_02347.
- L-Arginine => L-Arginyl-tRNA(Arg). ATP + L-Arginine + tRNA(Arg) <=> AMP + Diphosphate + L-Arginyl-tRNA(Arg) (R03646, EC 6.1.1.19). Catalysed by arginyl-tRNA synthetase: HEP74_00457.
- L-Asparagine => L-Asparaginyl-tRNA(Asn). ATP + L-Asparagine + tRNA(Asn) <=> AMP + Diphosphate + L-Asparaginyl-tRNA(Asn) (R03648, EC 6.1.1.22). Catalysed by asparaginyl-tRNA synthetase: HEP74_01889.
- L-Asparaginyl-tRNA(Asn) => L-Aspartyl-tRNA(Asn). L-Asparaginyl-tRNA(Asn) + L-Glutamate + Orthophosphate + ADP <=> L-Aspartyl-tRNA(Asn) + L-Glutamine + ATP + H2O (R04212, EC 6.3.5.6). Catalysed by aspartyl-tRNA(Asn)/glutamyl-tRNA(Gln) amidotransferase subunit A: gatA (HEP74_00976).
- L-Cysteine => L-Cysteinyl-tRNA(Cys). ATP + L-Cysteine + tRNA(Cys) <=> AMP + Diphosphate + L-Cysteinyl-tRNA(Cys) (R03650, EC 6.1.1.16). Catalysed by cysteinyl-tRNA synthetase: HEP74_02508.
- L-Glutamine => Glutaminyl-tRNA. ATP + L-Glutamine + tRNA(Gln) <=> AMP + Diphosphate + Glutaminyl-tRNA (R03652, EC 6.1.1.18). Catalysed by glutaminyl-tRNA synthetase: HEP74_03274.
- Glutaminyl-tRNA => L-Glutamyl-tRNA(Gln). Glutaminyl-tRNA + L-Glutamate + Orthophosphate + ADP <=> L-Glutamyl-tRNA(Gln) + L-Glutamine + ATP + H2O (R03905, EC 6.3.5.7). Catalysed by aspartyl-tRNA(Asn)/glutamyl-tRNA(Gln) amidotransferase subunit A: gatA.
- Glycine => Glycyl-tRNA(Gly). ATP + Glycine + tRNA(Gly) <=> AMP + Diphosphate + Glycyl-tRNA(Gly) (R03654, EC 6.1.1.14). Catalysed by glycyl-tRNA synthetase alpha chain: glyQ (HEP74_04263); glycyl-tRNA synthetase beta chain: HEP74_04264.
- L-Histidine => L-Histidyl-tRNA(His). ATP + L-Histidine + tRNA(His) <=> AMP + Diphosphate + L-Histidyl-tRNA(His) (R03655, EC 6.1.1.21). Catalysed by histidyl-tRNA synthetase: HEP74_02275.
- L-Isoleucine => L-Isoleucyl-tRNA(Ile). ATP + L-Isoleucine + tRNA(Ile) <=> AMP + Diphosphate + L-Isoleucyl-tRNA(Ile) (R03656, EC 6.1.1.5). Catalysed by isoleucyl-tRNA synthetase: HEP74_02899.
- L-Leucine => L-Leucyl-tRNA. ATP + L-Leucine + tRNA(Leu) <=> AMP + Diphosphate + L-Leucyl-tRNA (R03657, EC 6.1.1.4). Catalysed by leucyl-tRNA synthetase: HEP74_02709.
- L-Lysine => L-Lysyl-tRNA. ATP + L-Lysine + tRNA(Lys) <=> AMP + Diphosphate + L-Lysyl-tRNA (R03658, EC 6.1.1.6). Catalysed by lysyl-tRNA synthetase, class II: HEP74_02228.
- L-Methionine => L-Methionyl-tRNA. ATP + L-Methionine + tRNA(Met) <=> AMP + Diphosphate + L-Methionyl-tRNA (R03659, EC 6.1.1.10). Catalysed by methionyl-tRNA synthetase: HEP74_02723.
- L-Methionyl-tRNA + 10-Formyltetrahydrofolate <=> Tetrahydrofolate + N-Formylmethionyl-tRNA (R03940, EC 2.1.2.9). Catalysed by methionyl-tRNA formyltransferase: HEP74_00578.
- L-Phenylalanine => L-Phenylalanyl-tRNA(Phe). ATP + L-Phenylalanine + tRNA(Phe) <=> AMP + Diphosphate + L-Phenylalanyl-tRNA(Phe) (R03660, EC 6.1.1.20). Catalysed by phenylalanyl-tRNA synthetase alpha chain: HEP74_01683; phenylalanyl-tRNA synthetase beta chain: HEP74_01684.
- L-Proline => L-Prolyl-tRNA(Pro). ATP + L-Proline + tRNA(Pro) <=> AMP + Diphosphate + L-Prolyl-tRNA(Pro) (R03661, EC 6.1.1.15). Catalysed by prolyl-tRNA synthetase: HEP74_03510.
- L-Serine => L-Seryl-tRNA(Ser). ATP + L-Serine + tRNA(Ser) <=> AMP + Diphosphate + L-Seryl-tRNA(Ser) (R03662, EC 6.1.1.11). Catalysed by seryl-tRNA synthetase: HEP74_01932.
- L-Threonine => L-Threonyl-tRNA(Thr). ATP + L-Threonine + tRNA(Thr) <=> AMP + Diphosphate + L-Threonyl-tRNA(Thr) (R03663, EC 6.1.1.3). Catalysed by threonyl-tRNA synthetase: HEP74_01679.
- L-Tryptophan => L-Tryptophanyl-tRNA(Trp). ATP + L-Tryptophan + tRNA(Trp) <=> AMP + Diphosphate + L-Tryptophanyl-tRNA(Trp) (R03664, EC 6.1.1.2). Catalysed by tryptophanyl-tRNA synthetase: HEP74_03978.
- L-Valine => L-Valyl-tRNA(Val). ATP + L-Valine + tRNA(Val) <=> AMP + Diphosphate + L-Valyl-tRNA(Val) (R03665, EC 6.1.1.9). Catalysed by valyl-tRNA synthetase: HEP74_03504.
- L-Aspartate => L-Aspartyl-tRNA(Asp). tRNA(Asp) + L-Aspartate + ATP <=> L-Aspartyl-tRNA(Asp) + Diphosphate + AMP (R05577, EC 6.1.1.12). Catalysed by aspartyl-tRNA synthetase: aspS (HEP74_01106).
- L-Glutamate => L-Glutamyl-tRNA(Glu). tRNA(Glu) + L-Glutamate + ATP <=> L-Glutamyl-tRNA(Glu) + Diphosphate + AMP (R05578, EC 6.1.1.17). Catalysed by glutamyl-tRNA synthetase: HEP74_01427.
- L-Serine => L-Seryl-tRNA(Sec). ATP + L-Serine + tRNA(Sec) <=> AMP + Diphosphate + L-Seryl-tRNA(Sec) (R08218, EC 6.1.1.11). Catalysed by seryl-tRNA synthetase: HEP74_01932.

## Other genes on the map
- HEP74_00174: tRNA-Ala [K14218]
- HEP74_02024: tRNA-Ala [K14218]
- HEP74_02026: tRNA-Ala [K14218]
- HEP74_02598: tRNA-Ala [K14218]
- HEP74_00440: tRNA-Arg [K14219]
- HEP74_02283: tRNA-Arg [K14219]
- HEP74_02336: tRNA-Arg [K14219]
- HEP74_02337: tRNA-Arg [K14219]
- HEP74_03111: tRNA-Arg [K14219]
- HEP74_01652: tRNA-Asn [K14220]
- HEP74_03098: tRNA-Asp [K14221]
- HEP74_03099: tRNA-Asp [K14221]
- HEP74_02420: tRNA-Cys [K14222]
- HEP74_03222: tRNA-Gln [K14223]
- HEP74_03816: tRNA-Gln [K14223]
- HEP74_02025: tRNA-Glu [K14224]
- HEP74_02027: tRNA-Glu [K14224]
- HEP74_02307: tRNA-Glu [K14224]
- HEP74_01027: tRNA-Gly [K14225]
- HEP74_02421: tRNA-Gly [K14225]
- HEP74_02426: tRNA-Gly [K14225]
- HEP74_03216: tRNA-Gly [K14225]
- HEP74_03110: tRNA-His [K14226]
- HEP74_00175: tRNA-Ile [K14227]
- HEP74_01541: tRNA-Leu [K14228]
- HEP74_01542: tRNA-Leu [K14228]
- HEP74_01544: tRNA-Leu [K14228]
- HEP74_02023: tRNA-Leu [K14228]
- HEP74_02416: tRNA-Leu [K14228]
- HEP74_02627: tRNA-Leu [K14228]
- HEP74_03106: tRNA-Leu [K14228]
- HEP74_01124: tRNA-Lys [K14229]
- HEP74_03109: tRNA-Lys [K14229]
- HEP74_00601: tRNA-Met [K14230]
- HEP74_02612: tRNA-Met [K14230]
- HEP74_03815: tRNA-Met [K14230]
- HEP74_01709: tRNA-Phe [K14231]
- HEP74_01687: tRNA-Pro [K14232]
- HEP74_02488: tRNA-Pro [K14232]
- HEP74_03112: tRNA-Pro [K14232]
- HEP74_01934: tRNA-Ser [K14233]
- HEP74_02345: tRNA-Ser [K14233]
- HEP74_03080: tRNA-Ser [K14233]
- HEP74_03090: tRNA-Ser [K14233]
- HEP74_02896: tRNA-Thr [K14234]
- HEP74_03215: tRNA-Thr [K14234]
- HEP74_03984: tRNA-Thr [K14234]
- HEP74_03213: tRNA-Trp [K14235]
- HEP74_03217: tRNA-Tyr [K14236]
- HEP74_01655: tRNA-Val [K14237]
- HEP74_03055: tRNA-Val [K14237]
- HEP74_03100: tRNA-Val [K14237]
